EMBL GEMs Thermosipho affectus ik275mar: Histidine metabolism
Organism: Thermosipho affectus ik275mar
5 reactions and 5 genes.
The model file names no subsystems; reactions are grouped by the subsystem or pathway that their identifiers have in BiGG, VMH, KEGG or MetaCyc, so a group may be only a fragment of its pathway.

1. Histidase r, EC 4.3.1.3
   L-Histidine => Ammonium + Urocanate  (cytosol)
   Genes: WP_075665098.1

2. Urocanase, EC 4.2.1.49
   H2O + Urocanate => 4-Imidazolone-5-propanoate  (cytosol)
   Genes: WP_075665227.1

3. Imidazolonepropionase, EC 3.5.2.7
   H2O + 4-Imidazolone-5-propanoate => H+ + N-Formimidoyl-L-glutamate  (cytosol)
   Genes: WP_077197915.1 or WP_077198391.1

4. N-Formyl-L-glutamate amidohydrolase, EC 3.5.1.68
   H2O + N-Formyl-L-glutamate => Formate + L-Glutamate + 2 H+  (cytosol)

5. Phosphoribosylpyrophosphate synthetase, EC 2.7.6.1
   ATP + Alpha-D-Ribose 5-phosphate <=> AMP + H+ + 5-Phospho-alpha-D-ribose 1-diphosphate  (cytosol)
   Genes: WP_075665390.1